# Lipopolysaccharide biosynthesis - Pseudopropionibacterium propionicum
KEGG pathway ppc00540
Organism: Pseudopropionibacterium propionicum (Prokaryotes > Bacteria > Actinomycetota > Arachnia)
Derived from the reference map by orthology, which does not show that the pathway is active here.
Class: Metabolism > Glycan biosynthesis and metabolism

[Genes]
* HMPREF9154_3059: O-antigen ligase [K02847; EC 2.4.99.26]
